Protoporphyrin-IX biosynthesis in Fusarium anthophilum

Class: Porphyrin-containing compound metabolism. Proteins placed by automatic annotation (unreviewed entries).

Sub-pathway: 5-aminolevulinate from glycine
Step 1 of 1: 5-aminolevulinate synthase (EC 2.3.1.37). Genes: FANTH_13007 (A0A8H4YQJ9)
  succinyl-CoA + glycine + H(+) = 5-aminolevulinate + CO2 + CoA [RHEA:12921]

Sub-pathway: coproporphyrinogen-III from 5-aminolevulinate
Step 1 of 4: porphobilinogen synthase (EC 4.2.1.24). Genes: FANTH_14101 (A0A8H4YKA8)
  2 5-aminolevulinate = porphobilinogen + 2 H2O + H(+) [RHEA:24064]
Step 2 of 4: hydroxymethylbilane synthase (EC 2.5.1.61). Genes: FANTH_8367 (A0A8H4ZBP2)
  4 porphobilinogen + H2O = hydroxymethylbilane + 4 NH4(+) [RHEA:13185]
Step 4 of 4: uroporphyrinogen decarboxylase (EC 4.1.1.37). Genes: FANTH_4318 (A0A8H5E800)
  uroporphyrinogen III + 4 H(+) = coproporphyrinogen III + 4 CO2 [RHEA:19865]
  uroporphyrinogen I + 4 H(+) = coproporphyrinogen I + 4 CO2 [RHEA:31239]

Sub-pathway: protoporphyrin-IX from protoporphyrinogen-IX
Step 1 of 1: protoporphyrinogen oxidase (EC 1.3.3.4). Genes: FANTH_13031 (A0A8H5DQV7)
  protoporphyrinogen IX + 3 O2 = protoporphyrin IX + 3 H2O2 [RHEA:25576]

Not placed at a step:
Other members. Genes: FANTH_7722 (A0A8H4ZCX2), FANTH_2283 (A0A8H4ZU03)
